Glycerolipid metabolism in Caloenas nicobarica

Class: Lipid metabolism. Proteins placed by automatic annotation (unreviewed entries).

Member: diacylglycerol kinase (ATP) (EC 2.7.1.107). Genes: Dgkh (CALNIC_R11761, A0A7K6SIK8)
  a 1,2-diacyl-sn-glycerol + ATP = a 1,2-diacyl-sn-glycero-3-phosphate + ADP + H(+) [RHEA:10272]
  1,2-di-(9Z-octadecenoyl)-sn-glycerol + ATP = 1,2-di-(9Z-octadecenoyl)-sn-glycero-3-phosphate + ADP + H(+) [RHEA:40327]
Member: diacylglycerol kinase (ATP) (EC 2.7.1.107). Genes: Dgki (CALNIC_R04123, A0A7K6SKL5)
  a 1,2-diacyl-sn-glycerol + ATP = a 1,2-diacyl-sn-glycero-3-phosphate + ADP + H(+) [RHEA:10272]
  1,2-di-(9Z-octadecenoyl)-sn-glycerol + ATP = 1,2-di-(9Z-octadecenoyl)-sn-glycero-3-phosphate + ADP + H(+) [RHEA:40327]
  1-octadecanoyl-2-(5Z,8Z,11Z,14Z-eicosatetraenoyl)-sn-glycerol + ATP = 1-octadecanoyl-2-(5Z,8Z,11Z,14Z-eicosatetraenoyl)-sn-glycero-3-phosphate + ADP + H(+) [RHEA:40323]
Member: diacylglycerol kinase (ATP) (EC 2.7.1.107). Genes: Dgke (CALNIC_R11071, A0A7K6SJ99)
  a 1,2-diacyl-sn-glycerol + ATP = a 1,2-diacyl-sn-glycero-3-phosphate + ADP + H(+) [RHEA:10272]
  1,2-di-(9Z-octadecenoyl)-sn-glycerol + ATP = 1,2-di-(9Z-octadecenoyl)-sn-glycero-3-phosphate + ADP + H(+) [RHEA:40327]
  1-octadecanoyl-2-(9Z,12Z)-octadecadienoyl-sn-glycerol + ATP = 1-octadecanoyl-2-(9Z,12Z-octadecadienoyl)-sn-glycero-3-phosphate + ADP + H(+) [RHEA:40339]
  1,2-di-(5Z,8Z,11Z,14Z)-eicosatetraenoyl-sn-glycerol + ATP = 1,2-di-(5Z,8Z,11Z,14Z)-eicosatetraenoyl-sn-glycero-3-phosphate + ADP + H(+) [RHEA:40351]
  1-eicosanoyl-2-(5Z,8Z,11Z,14Z)-eicosatetraenoyl-sn-glycerol + ATP = 1-eicosanoyl-2-(5Z,8Z,11Z,14Z)-eicosatetraenoyl-sn-glycero-3-phosphate + ADP + H(+) [RHEA:40331]
  1-hexadecanoyl-2-(5Z,8Z,11Z,14Z-eicosatetraenoyl)-sn-glycerol + ATP = 1-hexadecanoyl-2-(5Z,8Z,11Z,14Z-eicosatetraenoyl)-sn-glycero-3-phosphate + ADP + H(+) [RHEA:40335]
  1,2-di-(9Z,12Z-octadecadienoyl)-sn-glycerol + ATP = 1,2-di-(9Z,12Z-octadecadienoyl)-sn-glycero-3-phosphate + ADP + H(+) [RHEA:40355]
Member: diacylglycerol kinase (ATP) (EC 2.7.1.107). Genes: Dgkd_0 (CALNIC_R08197, A0A7K6SN98), Dgkd_1 (CALNIC_R08721, A0A7K6T1A3)
  1,2-di-(9Z-octadecenoyl)-sn-glycerol + ATP = 1,2-di-(9Z-octadecenoyl)-sn-glycero-3-phosphate + ADP + H(+) [RHEA:40327]
  a 1,2-diacyl-sn-glycerol + ATP = a 1,2-diacyl-sn-glycero-3-phosphate + ADP + H(+) [RHEA:10272]
Member: diacylglycerol kinase (ATP) (EC 2.7.1.107); ceramide kinase (EC 2.7.1.138); acylglycerol kinase (EC 2.7.1.94). Genes: Agk (CALNIC_R04124, A0A7K6SLV6)
  1,2-di-(9Z-octadecenoyl)-sn-glycerol + ATP = 1,2-di-(9Z-octadecenoyl)-sn-glycero-3-phosphate + ADP + H(+) [RHEA:40327]
  a 1,2-diacyl-sn-glycerol + ATP = a 1,2-diacyl-sn-glycero-3-phosphate + ADP + H(+) [RHEA:10272]
  a 1-acyl-sn-glycerol + ATP = a 1-acyl-sn-glycero-3-phosphate + ADP + H(+) [RHEA:33747]
  1-(5Z,8Z,11Z,14Z-eicosatetraenoyl)-sn-glycerol + ATP = 1-(5Z,8Z,11Z,14Z-eicosatetraenoyl)-sn-glycero-3-phosphate + ADP + H(+) [RHEA:43328]
  1-(9Z-octadecenoyl)-sn-glycerol + ATP = 1-(9Z-octadecenoyl)-sn-glycero-3-phosphate + ADP + H(+) [RHEA:41079]
  an N-acylsphing-4-enine + ATP = an N-acylsphing-4-enine 1-phosphate + ADP + H(+) [RHEA:17929]
  1-hexadecanoyl-sn-glycerol + ATP = 1-hexadecanoyl-sn-glycero-3-phosphate + ADP + H(+) [RHEA:43308]
  N-(hexanoyl)sphing-4-enine + ATP = N-hexanoylsphing-4-enine 1-phosphate + ADP + H(+) [RHEA:43312]
  2-(5Z,8Z,11Z,14Z-eicosatetraenoyl)-glycerol + ATP = 2-(5Z,8Z,11Z,14Z-eicosatetraenoyl)-sn-glycero-3-phosphate + ADP + H(+) [RHEA:43316]
  a 2-acylglycerol + ATP = a 2-acyl-sn-glycerol 3-phosphate + ADP + H(+) [RHEA:39847]
  a monoacylglycerol + ATP = a monoacyl-sn-glycero-3-phosphate + ADP + H(+) [RHEA:19293]
Member: diacylglycerol kinase (ATP) (EC 2.7.1.107). Genes: Dgkb (CALNIC_R01801, A0A7K6TCE4)
  1,2-di-(9Z-octadecenoyl)-sn-glycerol + ATP = 1,2-di-(9Z-octadecenoyl)-sn-glycero-3-phosphate + ADP + H(+) [RHEA:40327]
  a 1,2-diacyl-sn-glycerol + ATP = a 1,2-diacyl-sn-glycero-3-phosphate + ADP + H(+) [RHEA:10272]
  1-octadecanoyl-2-(5Z,8Z,11Z,14Z-eicosatetraenoyl)-sn-glycerol + ATP = 1-octadecanoyl-2-(5Z,8Z,11Z,14Z-eicosatetraenoyl)-sn-glycero-3-phosphate + ADP + H(+) [RHEA:40323]
  1,2-didecanoyl-sn-glycerol + ATP = 1,2-didecanoyl-sn-glycero-3-phosphate + ADP + H(+) [RHEA:43428]
Member: diacylglycerol kinase (ATP) (EC 2.7.1.107); alkylglycerol kinase (EC 2.7.1.93). Genes: Dgkz (CALNIC_R02188, A0A7K6T5Y3)
  1,2-di-(9Z-octadecenoyl)-sn-glycerol + ATP = 1,2-di-(9Z-octadecenoyl)-sn-glycero-3-phosphate + ADP + H(+) [RHEA:40327]
  a 1,2-diacyl-sn-glycerol + ATP = a 1,2-diacyl-sn-glycero-3-phosphate + ADP + H(+) [RHEA:10272]
  1-octadecanoyl-2-(5Z,8Z,11Z,14Z-eicosatetraenoyl)-sn-glycerol + ATP = 1-octadecanoyl-2-(5Z,8Z,11Z,14Z-eicosatetraenoyl)-sn-glycero-3-phosphate + ADP + H(+) [RHEA:40323]
  1,2-didecanoyl-sn-glycerol + ATP = 1,2-didecanoyl-sn-glycero-3-phosphate + ADP + H(+) [RHEA:43428]
  1-O-hexadecyl-sn-glycerol + ATP = 1-O-hexadecyl-sn-glycero-3-phosphate + ADP + H(+) [RHEA:41672]
  a 1-O-alkyl-sn-glycerol + ATP = a 1-O-alkyl-sn-glycero-3-phosphate + ADP + H(+) [RHEA:16937]
  1-O-alkyl-2-acyl-sn-glycerol + ATP = 1-O-alkyl-2-acyl-sn-glycero-3-phosphate + ADP + H(+) [RHEA:44072]
  1-O-hexadecyl-2-acetyl-sn-glycerol + ATP = 1-O-hexadecyl-2-acetyl-sn-glycero-3-phosphate + ADP + H(+) [RHEA:41676]
  1-O-hexadecyl-2-(9Z-octadecenoyl)-sn-glycerol + ATP = 1-O-hexadecyl-2-(9Z-octadecenoyl)-sn-glycero-3-phosphate + ADP + H(+) [RHEA:40407]
  1-O-hexadecyl-2-(5Z,8Z,11Z,14Z-eicosatetraenoyl)-sn-glycerol + ATP = 1-O-hexadecyl-2-(5Z,8Z,11Z,14Z-eicosatetraenoyl)-sn-glycero-3-phosphate + ADP + H(+) [RHEA:40403]
  1-hexadecanoyl-2-(9Z-octadecenoyl)-sn-glycerol + ATP = 1-hexadecanoyl-2-(9Z-octadecenoyl)-sn-glycero-3-phosphate + ADP + H(+) [RHEA:43416]
  1-hexadecanoyl-2-(5Z,8Z,11Z,14Z-eicosatetraenoyl)-sn-glycerol + ATP = 1-hexadecanoyl-2-(5Z,8Z,11Z,14Z-eicosatetraenoyl)-sn-glycero-3-phosphate + ADP + H(+) [RHEA:40335]
  1,2-di-(5Z,8Z,11Z,14Z)-eicosatetraenoyl-sn-glycerol + ATP = 1,2-di-(5Z,8Z,11Z,14Z)-eicosatetraenoyl-sn-glycero-3-phosphate + ADP + H(+) [RHEA:40351]
  1-eicosanoyl-2-(5Z,8Z,11Z,14Z)-eicosatetraenoyl-sn-glycerol + ATP = 1-eicosanoyl-2-(5Z,8Z,11Z,14Z)-eicosatetraenoyl-sn-glycero-3-phosphate + ADP + H(+) [RHEA:40331]
  1-octadecanoyl-2-(9Z-octadecenoyl)-sn-glycerol + ATP = 1-octadecanoyl-2-(9Z-octadecenoyl)-sn-glycero-3-phosphate + ADP + H(+) [RHEA:43424]
  1-(9Z-octadecenoyl)-2-hexadecanoyl-sn-glycerol + ATP = 1-(9Z)-octadecenoyl-2-hexadecanoyl-sn-glycero-3-phosphate + ADP + H(+) [RHEA:43420]
  1-octadecanoyl-2-(4Z,7Z,10Z,13Z,16Z,19Z-docosahexaenoyl)-sn-glycerol + ATP = 1-octadecanoyl-2-(4Z,7Z,10Z,13Z,16Z,19Z-docosahexaenoyl)-sn-glycero-3-phosphate + ADP + H(+) [RHEA:40359]
  1,2-ditetradecanoyl-sn-glycerol + ATP = 1,2-ditetradecanoyl-sn-glycero-3-phosphate + ADP + H(+) [RHEA:43444]
